Tricarboxylic acid cycle in Zygosaccharomyces bailii CLIB 213

Class: Carbohydrate metabolism. Proteins placed by automatic annotation (unreviewed entries).

Sub-pathway: succinate from succinyl-CoA (ligase route)
Step 1 of 1: succinate--CoA ligase (ADP-forming) (EC 6.2.1.5). Genes: BN860_11826g (A0A8J2T4Z6), BN860_04984g (A0A8J2X0U1)
  succinate + ATP + CoA = succinyl-CoA + ADP + phosphate [RHEA:17661]

Sub-pathway: fumarate from succinate (eukaryal route)
Step 1 of 1: succinate dehydrogenase (EC 1.3.5.1). Genes: BN860_05336g (A0A8J2T710), BN860_05050g (A0A8J2T9N8)
  a quinone + succinate = fumarate + a quinol [RHEA:40523]
